TPTE2
Organism: Homo sapiens
Evidence: text mining, prediction, high-throughput screens or automatic expansion of pathway diagrams; not curated as such by hand
Identifier: Q6XPS3
Protein name: Phosphatidylinositol 3,4,5-trisphosphate 3-phosphatase TPTE2

Text-mined or predicted regulation:
Transcription factors without a cited paper, each regulates transcription of TPTE2: CTCF [JASPAR, PAZAR, DoRothEA confidence C]; E2F1, FOXA1 [PAZAR, DoRothEA confidence D]; TFAP2C [HOCOMOCO, JASPAR, PAZAR, DoRothEA confidence C]

Intercellular roles and location: intracellular, transmembrane